Matrix metalloproteinases
Pan troglodytes pathway, WikiPathways WP129
This pathway was inferred from Homo sapiens pathway WP129.gpml (WP129_r136876) with a 96.0% conversion rate.
Classified as: cell-extracellular matrix signaling pathway; protein degradation pathway

Matrix metalloproteinases (MMPs) are zinc-dependent endopeptidases; other family members are adamalysins, serralysins, and astacins. The MMPs belong to a larger family of proteases known as the metzincin superfamily.
Collectively they are capable of degrading all kinds of extracellular matrix proteins, but also can process a number of bioactive molecules. They are known to be involved in the cleavage of cell surface receptors, the release of apoptotic ligands (such as the FAS ligand), and chemokine/cytokine in/activation. MMPs are also thought to play a major role on cell behaviors such as cell proliferation, migration (adhesion/dispersion), differentiation, angiogenesis, apoptosis and host defense.

Source: Wikipedia

Proteins on this pathway have targeted assays available via the CPTAC Assay Portal


Also drawn, without a connecting line: Enamelysin (MMP20); Membrane-type MMPs (MMP15, MMP25, MMP17, MMP16, MMP14, MMP24); Potential Inducers of Transcription (BSG, TCF20, TNF); Collagenases (MMP8, MMP13, MMP1); Other (MMP23, MMP27, MMP28, MMP19, MMP21, MMP23A); Stromelysins (MMP11, MMP3, MMP10); Gelatinases (MMP2, MMP9); Inhibitors (TIMP2, TIMP1, TIMP3, TIMP4); Matrilysin (MMP7, MMP26); Metalloelastase (MMP12)

Gene products (30): MMP23, MMP27, MMP2, MMP11, MMP15, MMP25, MMP9, MMP3, MMP28, TIMP2, MMP7, MMP10, MMP17, MMP19, BSG, MMP12, MMP16, TCF20, MMP14, MMP21, MMP20, TIMP1, MMP8, MMP13, TIMP3, MMP24, TNF, MMP1, MMP26, TIMP4

Diagram labels: Based on Vu & Werb (2000) Matrix metalloproteinases: effectors of development and normal physiology. Genes Dev 14:2123-2133
References:
- Vu TH et al. (2000) Matrix metalloproteinases: effectors of development and normal physiology. Genes Dev. PMID 10970876